One subsystem of Vibrio_splendidus_S51_bc46_testmultiplegenomes (TheMEMOLab/SalmonMicrobialGenomeAtlas_SMGA), a genome-scale metabolic model of Vibrio splendidus: 123 reactions.
The model file names no subsystems; reactions are grouped by the subsystem or pathway that their identifiers have in BiGG, VMH, KEGG or MetaCyc, so a group may be only a fragment of its pathway.

reaction | equation | compartment | EC | gene rule | PMID
DM_atp_c_ | ATP + H2O -> H+ + ADP + Phosphate | cytosol | - | - | -
Boundary reactions, cytosol, both ways: 4,5-dihydroxy-2,3-pentanedione; Biomass: total.
Boundary reactions, extracellular space, both ways: 4-Hydroxybenzoate; Acetate; N-Acetyl-D-glucosamine; Adenosine; Adenosylcobalamin; D-Alanine; L-Alanine; D-Alanyl-D-alanine; S-Adenosyl-L-methionine; Arbutin; L-Arginine; L-Asparagine; L-Aspartate; Biotin; Calcium; Cob(I)alamin; Cadmium; Cys Gly; Choline; N,N'-diacetylchitobiose; Chloride; CO2; Co2+; L-Carnitine; Cytosine; Copper; L-Cysteine; Cytidine; Deoxyadenosine; Deoxycytidine; Deoxyguanosine; Deoxyinosine; Deoxyuridine; Fe2+; Iron (Fe3+); Ferrichrome; Folate; Formate; D-Fructose; L-Fucose 1-phosphate; Fumarate; D-Glucose 6-phosphate; Galactitol; D-Glucosamine; D-Glucose; L-Glutamine; L-Glutamate; Glycine; Glycine betaine; Glycerol; Glycerol 3-phosphate; glycys; H+; Hydrogen; H2O; Hexadecanoate (n-C16:0); Mercury charged 2; L-Histidine; L-Isoleucine; Inosine; Potassium; L-Lactate; L-Leucine; L-Lysine; L-Malate; Maltose; Maltohexaose; Maltotriose; D-Mannose; D-Mannose 6-phosphate; Melibiose; Methanol; D-Methionine; L-Methionine; L-methionine-R-sulfoxide; L-Methionine Sulfoxide; Magnesium; Manganese; D-Mannitol; Sodium; Nicotinate; Ammonium; Nickel; NMN; O2; Octadecanoate (n-C18:0); Ornithine; Oxalate; Pb; L-Phenylalanine; Protoheme; Phosphate; pnto_R; Diphosphate; Phenylpropanoate; L-Proline; Putrescine; Pyridoxal; D-Ribose; Riboflavin; Salicin; D-Sorbitol; L-Serine; Sulfate; Spermidine; Succinate; Sucrose; Thiamin; L-Threonine; Thymidine; Trehalose; L-Tryptophan; Tetradecanoate (n-C14:0); L-Tyrosine; Uracil; Urea; Uridine; L-Valine; Xanthine; Zinc.

Subsystem: Exchange/demand reaction